Base excision repair - Daphnia magna (water flea)
KEGG pathway dmk03410
Organism: Daphnia magna (water flea) (Eukaryotes > Animals > other Arthropods > Crustaceans)
Projected from a reference pathway through KEGG orthologs, so not all of it need apply to this organism.
Class: Genetic Information Processing > Replication and repair

[Genes]
* Ogg1 (116932316): N-glycosylase/DNA lyase isoform X3 [K03660; EC 3.2.2.-, 4.2.99.18]
* 116926131: endonuclease III-like protein 1 isoform X1 [K10773; EC 3.2.2.-, 4.2.99.18]
* 116924697: endonuclease 8-like 1 isoform X3 [K10567; EC 3.2.2.-, 4.2.99.18]
* 116928056: uracil-DNA glycosylase [K03648; EC 3.2.2.27]
* Smug (116922578): single-strand selective monofunctional uracil DNA glycosylase [K10800; EC 3.2.2.-]
* 116933040: adenine DNA glycosylase isoform X1 [K03575; EC 3.2.2.31]
* 123469484: adenine DNA glycosylase-like isoform X1 [K03575; EC 3.2.2.31]
* 116921963: DNA-3-methyladenine glycosylase [K03652; EC 3.2.2.21]
* Tdg (116920206): uncharacterized protein LOC116920206 [K20813; EC 3.2.2.29]
* 116919538: DNA-(apurinic or apyrimidinic site) endonuclease [K10771; EC 3.1.11.2]
* PNKP (116926489): LOW QUALITY PROTEIN: uncharacterized protein F21D5.5-like [K08073; EC 3.1.3.32, 2.7.1.78]
* gkt (116924222): probable tyrosyl-DNA phosphodiesterase [K10862; EC 3.1.4.-]
* 116924228: high mobility group protein DSP1 [K10802]
* 116931275: high mobility group protein DSP1 [K10802]
* Parp1 (116923405): poly [ADP-ribose] polymerase 1 [K24070; EC 2.4.2.30]
* 116923912: uncharacterized protein LOC116923912 isoform X1 [K07759; EC 3.2.1.143]
* 116929339: poly(ADP-ribose) glycohydrolase [K07759; EC 3.2.1.143]
* 123469466: uncharacterized protein LOC123469466 isoform X1 [K07759; EC 3.2.1.143]
* 116922747: ADP-ribose glycohydrolase ARH3 [K11687; EC 3.2.1.143]
* Aptx (116917474): aprataxin isoform X1 [K10863; EC 3.6.1.70, 3.6.1.71, 3.6.1.72]
* 116930263: DNA repair protein XRCC1 isoform X1 [K10803]
* 116920570: LOW QUALITY PROTEIN: DNA polymerase subunit gamma-1 [K02332; EC 2.7.7.7]
* 123471025: DNA polymerase subunit gamma-1-like [K02332; EC 2.7.7.7]
* PolD1 (116925863): DNA polymerase delta catalytic subunit [K02327; EC 2.7.7.7]
* PolD2 (116919638): DNA polymerase delta subunit 2 [K02328]
* 116932025: DNA polymerase delta subunit 3 [K03504]
* DNApol-epsilon255 (116921987): LOW QUALITY PROTEIN: DNA polymerase epsilon catalytic subunit [K02324; EC 2.7.7.7]
* DNApol-epsilon58 (116931637): LOW QUALITY PROTEIN: DNA polymerase epsilon subunit 2 [K02325; EC 2.7.7.7]
* PolE4 (116925848): DNA polymerase epsilon subunit 4 [K03506; EC 2.7.7.7]
* PCNA (116924898): proliferating cell nuclear antigen [K04802]
* Gnf1 (116915637): LOW QUALITY PROTEIN: replication factor [K10754]
